Organism: Chlamydomonas reinhardtii
Source: MapMan bin assignment (PLAZA 5.0)

Genes assigned to this bin (1):
- CHLRE_12g542950v5 (uncharacterized protein)

MapMan bin: Protein translocation > nucleus > nucleocytoplasmic transport > nuclear pore complex (NPC) > central subcomplex > nucleoporin (NUP54)
Identifier: 23.5.1.1.6.4
Parent bin: Protein translocation > nucleus > nucleocytoplasmic transport > nuclear pore complex (NPC) > central subcomplex
